(R,R)-butane-2,3-diol biosynthesis in Aspergillus avenaceus

Class: Polyol metabolism. Proteins placed by automatic annotation (unreviewed entries).

Sub-pathway: (R,R)-butane-2,3-diol from pyruvate
Step 2 of 3: acetolactate decarboxylase (EC 4.1.1.5). Genes: BDV25DRAFT_129292 (A0A5N6TWZ2), BDV25DRAFT_136956 (A0A5N6U4A8)
  (2S)-2-acetolactate + H(+) = (R)-acetoin + CO2 [RHEA:21580]
